MapMan bin: RNA processing > pre-mRNA splicing > spliceosome-associated non-snRNP MOS4-associated complex (MAC) > associated components > component SYF1/MAC9
Species: Helianthus annuus
Database: MapMan bin assignment (PLAZA 5.0)
Identifier: 16.2.5.2.5
Parent bin: RNA processing > pre-mRNA splicing > spliceosome-associated non-snRNP MOS4-associated complex (MAC) > associated components

Genes assigned to this bin (1):
- HanXRQChr01g0016091
